# Proteasome - Prauserella marina
KEGG pathway pmad03050
Organism: Prauserella marina (Prokaryotes > Bacteria > Actinomycetota > Prauserella)
The steps and any description are KEGG's general ones. This genome's genes are matched to them by orthology.
Class: Genetic Information Processing > Folding, sorting and degradation

Genes:
BAY61_16940: proteasome ATPase [K13527]
BAY61_16900: proteasome subunit alpha [K03432; EC 3.4.25.1]
BAY61_16905: proteasome subunit beta [K03433; EC 3.4.25.1]
